MapMan bin: Lipid metabolism > glycerolipid biosynthesis > phosphatidate > endoplasmic reticulum phosphatidate biosynthesis > glycerol-3-phosphate acyltransferase (GPAT9)
Species: Trochodendron aralioides
Database: MapMan bin assignment (PLAZA 5.0)
Identifier: 5.2.1.2.3
Parent bin: Lipid metabolism > glycerolipid biosynthesis > phosphatidate > endoplasmic reticulum phosphatidate biosynthesis

Genes assigned to this bin (2):
- TAR624G0177
- TAR627G1023
